Viral life cycle - HIV-1 - Thalassomonas viridans
KEGG pathway tvd03250
Organism: Thalassomonas viridans (Prokaryotes > Bacteria > other Gammaproteobacteria > Thalassomonas)
Projected from a reference pathway through KEGG orthologs, so not all of it need apply to this organism.
Class: Genetic Information Processing > Information processing in viruses

Genes
  SG34_024475: peptidylprolyl isomerase [K03767; EC 5.2.1.8]
